Monobactam biosynthesis - Comamonas antarctica
KEGG pathway aant00261
Organism: Comamonas antarctica (Prokaryotes > Bacteria > Betaproteobacteria > Comamonas)
Genes are placed on KEGG's reference pathway by orthology. The organism may not use every step.
Class: Metabolism > Biosynthesis of other secondary metabolites

Monobactams are beta-lactam antibiotics containing a monocyclic beta-lactam nucleus, which is structurally different from penicillin and cephalosporin core structures with another fused ring. This diagram shows biosynthesis of nocardicin A, a naturally occurring monobactam, via the pentapeptide formed by condensation of L-4-hydroxyphenylglycine (L-pHPG), L-arginine and L-serine. Other naturally occurring monobactams are also shown but the biosynthetic pathway is not yet fully characterized. Sulfazecin and other 3-aminomonobactamic acid derivatives are derived from serine or threonine, and tabtoxinine-beta-lactam is a phytotoxin. Aztreonam, a synthetic monobactam originally isolated as SQ 26,180 from Chromobacterium violaceum, is the first clinically used monobactam.

Reactions
L-Aspartate => 4-Phospho-L-aspartate. ATP + L-Aspartate <=> ADP + 4-Phospho-L-aspartate (R00480, EC 2.7.2.4). Catalysed by aspartate kinase: HUK68_06345.
Sulfate => Adenylyl sulfate. ATP + Sulfate <=> Diphosphate + Adenylyl sulfate (R00529, EC 2.7.7.4). Catalysed by sulfate adenylyltransferase subunit 1: HUK68_11150; sulfate adenylyltransferase subunit 2: cysD (HUK68_11145).
Pyruvate + L-Aspartate 4-semialdehyde => (2S,4S)-4-Hydroxy-2,3,4,5-tetrahydrodipicolinate. L-Aspartate 4-semialdehyde + Pyruvate <=> (2S,4S)-4-Hydroxy-2,3,4,5-tetrahydrodipicolinate + H2O (R10147, EC 4.3.3.7). Catalysed by 4-hydroxy-tetrahydrodipicolinate synthase: HUK68_04105, HUK68_13935, HUK68_20185.
(2S,4S)-4-Hydroxy-2,3,4,5-tetrahydrodipicolinate => 2,3,4,5-Tetrahydrodipicolinate. 2,3,4,5-Tetrahydrodipicolinate + NAD+ + H2O <=> (2S,4S)-4-Hydroxy-2,3,4,5-tetrahydrodipicolinate + NADH + H+ (R04198, EC 1.17.1.8). Catalysed by 4-hydroxy-tetrahydrodipicolinate reductase: dapB (HUK68_00835).
(2S,4S)-4-Hydroxy-2,3,4,5-tetrahydrodipicolinate => 2,3,4,5-Tetrahydrodipicolinate. 2,3,4,5-Tetrahydrodipicolinate + NADP+ + H2O <=> (2S,4S)-4-Hydroxy-2,3,4,5-tetrahydrodipicolinate + NADPH + H+ (R04199, EC 1.17.1.8). Catalysed by 4-hydroxy-tetrahydrodipicolinate reductase: dapB.
(S)-4-Hydroxymandelate => 4-Hydroxyphenylglyoxylate. (S)-4-Hydroxymandelate + Oxygen <=> 4-Hydroxyphenylglyoxylate + Hydrogen peroxide (R06633, EC 1.1.3.46). Catalysed by 4-hydroxymandelate oxidase: HUK68_11660.

Other genes on the map
asd (HUK68_14550): aspartate-semialdehyde dehydrogenase [K00133; EC 1.2.1.11]
